A KEGG organism pathway
Organism: Schlesneria sphaerica (Prokaryotes > Bacteria > Planctomycetota > Schlesneria)
Genes are placed on KEGG's reference pathway by orthology. The organism may not use every step.
Only part of this genome's gene assignments is listed here.

Reaction sequence 1 (genes listed for only part of it)
Step 1: Oxaloacetate + Acetyl-CoA <=> Citrate. Citrate + CoA <=> Acetyl-CoA + H2O + Oxaloacetate (R00351, EC 2.3.3.5). Catalysed by 2-methylcitrate synthase: ACGY09_01890, ACGY09_05735.
Step 2: Citrate <=> Isocitrate. Citrate <=> cis-Aconitate + H2O (R01325, EC 4.2.1.3). Catalysed by aconitate hydratase A / 2-methylisocitrate dehydratase: acnA (ACGY09_12555). Then: Isocitrate <=> cis-Aconitate + H2O (R01900, EC 4.2.1.3). Catalysed by aconitate hydratase A / 2-methylisocitrate dehydratase: acnA. Alternatively: Citrate <=> Isocitrate (R01324, EC 4.2.1.3). Catalysed by aconitate hydratase A / 2-methylisocitrate dehydratase: acnA.
Step 3: Isocitrate => 2-Oxoglutarate. Reaction R01899 then R00268 or R00267 or R00709.

Further reactions
- [Dihydrolipoyllysine-residue succinyltransferase] S-succinyldihydrolipoyllysine <=> Succinyl-CoA + Enzyme N6-(dihydrolipoyl)lysine. Succinyl-CoA + Enzyme N6-(dihydrolipoyl)lysine <=> CoA + [Dihydrolipoyllysine-residue succinyltransferase] S-succinyldihydrolipoyllysine (R02570, EC 2.3.1.61). Catalysed by 2-oxoglutarate dehydrogenase E2 component (dihydrolipoamide succinyltransferase): odhB (ACGY09_07020).
- Enzyme N6-(dihydrolipoyl)lysine <=> Enzyme N6-(lipoyl)lysine. Enzyme N6-(dihydrolipoyl)lysine + NAD+ <=> Enzyme N6-(lipoyl)lysine + NADH + H+ (R07618, EC 1.8.1.4). Catalysed by dihydrolipoyl dehydrogenase: lpdA (ACGY09_07015), lpdA (ACGY09_20035).
- Succinyl-CoA <=> Succinate. ATP + Succinate + CoA <=> ADP + Orthophosphate + Succinyl-CoA (R00405, EC 6.2.1.5). Catalysed by succinyl-CoA synthetase alpha subunit: sucD (ACGY09_17745); succinyl-CoA synthetase beta subunit: sucC (ACGY09_17740).
- Pyruvate + Thiamin diphosphate => 2-(alpha-Hydroxyethyl)thiamine diphosphate. Pyruvate + Thiamin diphosphate <=> 2-(alpha-Hydroxyethyl)thiamine diphosphate + CO2 (R00014, EC 1.2.4.1). Catalysed by pyruvate dehydrogenase E1 component: aceE (ACGY09_04150).
- 2-(alpha-Hydroxyethyl)thiamine diphosphate + Enzyme N6-(lipoyl)lysine <=> [Dihydrolipoyllysine-residue acetyltransferase] S-acetyldihydrolipoyllysine + Thiamin diphosphate (R03270, EC 1.2.4.1). Catalysed by pyruvate dehydrogenase E1 component: aceE.
- Oxaloacetate => Phosphoenolpyruvate. ATP + Oxaloacetate <=> ADP + Phosphoenolpyruvate + CO2 (R00341, EC 4.1.1.49). Catalysed by phosphoenolpyruvate carboxykinase (ATP): pckA (ACGY09_07330).

Name of this pathway: Citrate cycle (TCA cycle) - Schlesneria sphaerica
KEGG pathway sspe00020
Class: Metabolism > Carbohydrate metabolism

The citrate cycle (TCA cycle, Krebs cycle) is an important aerobic pathway for the final steps of the oxidation of carbohydrates and fatty acids. The cycle starts with acetyl-CoA, the activated form of acetate, derived from glycolysis and pyruvate oxidation for carbohydrates and from beta oxidation of fatty acids. The two-carbon acetyl group in acetyl-CoA is transferred to the four-carbon compound of oxaloacetate to form the six-carbon compound of citrate. In a series of reactions two carbons in citrate are oxidized to CO2 and the reaction pathway supplies NADH for use in the oxidative phosphorylation and other metabolic processes. The pathway also supplies important precursor metabolites including 2-oxoglutarate. At the end of the cycle the remaining four-carbon part is transformed back to oxaloacetate. According to the genome sequence data, many organisms seem to lack genes for the full cycle, but contain genes for specific segments.

Modules complete in this genome
- Citrate cycle, first carbon oxidation, oxaloacetate => 2-oxoglutarate (M00010)
- Citrate cycle, second carbon oxidation, 2-oxoglutarate => oxaloacetate (M00011)
- Gluconeogenesis, oxaloacetate => fructose-6P (M00003)
